Flagellar assembly - Proteiniphilum saccharofermentans
KEGG pathway psac02040
Organism: Proteiniphilum saccharofermentans (Prokaryotes > Bacteria > Bacteroidota > Proteiniphilum)
Derived from the reference map by orthology, which does not show that the pathway is active here.
Class: Cellular Processes > Cell motility

## Genes
- rpoD (PSM36_0604): RNA polymerase primary sigma factor [K03086]
- PSM36_1999: RNA polymerase sigma-54 factor [K03092]
